L-methionine biosynthesis via de novo pathway in Massilia cavernae

Class: Amino-acid biosynthesis. Proteins placed by automatic annotation (unreviewed entries).

Sub-pathway: L-homoserine from L-aspartate
Step 1 of 3: aspartate kinase (EC 2.7.2.4). Genes: D3872_21535 (A0A418XE31)
  L-aspartate + ATP = 4-phospho-L-aspartate + ADP [RHEA:23776]
Step 2 of 3: aspartate-semialdehyde dehydrogenase (EC 1.2.1.11). Genes: asd (D3872_10015, A0A418XXX8)
  L-aspartate 4-semialdehyde + phosphate + NADP(+) = 4-phospho-L-aspartate + NADPH + H(+) [RHEA:24284]

Sub-pathway: L-methionine from L-homocysteine (MetE route)
Step 1 of 1: 5-methyltetrahydropteroyltriglutamate--homocysteine S-methyltransferase (EC 2.1.1.14). Genes: metE (D3872_07600, A0A418Y4T0)
  5-methyltetrahydropteroyltri-L-glutamate + L-homocysteine = tetrahydropteroyltri-L-glutamate + L-methionine [RHEA:21196]

Sub-pathway: L-methionine from L-homocysteine (MetH route)
Step 1 of 1: methionine synthase (EC 2.1.1.13). Genes: D3872_13690 (A0A418XSG1)
  (6S)-5-methyl-5,6,7,8-tetrahydrofolate + L-homocysteine = (6S)-5,6,7,8-tetrahydrofolate + L-methionine [RHEA:11172]

Sub-pathway: O-succinyl-L-homoserine from L-homoserine
Step 1 of 1: homoserine O-succinyltransferase (EC 2.3.1.46). Genes: metXS (D3872_08630, A0A418Y4G6)
  L-homoserine + succinyl-CoA = O-succinyl-L-homoserine + CoA [RHEA:22008]

Not placed at a step:
Other members. Genes: D3872_19750 (A0A418XFZ1)
